Organism: Glonium stellatum. Proteins placed by automatic annotation (unreviewed entries).

Member: trimethyllysine dioxygenase (EC 1.14.11.8). Genes: AOQ84DRAFT_319450 (A0A8E2F0P7)
  N(6),N(6),N(6)-trimethyl-L-lysine + 2-oxoglutarate + O2 = (3S)-3-hydroxy-N(6),N(6),N(6)-trimethyl-L-lysine + succinate + CO2 [RHEA:14181]

Pathway: carnitine biosynthesis (amine and polyamine biosynthesis) in Glonium stellatum.
